Heme O biosynthesis in Leptospira terpstrae serovar Hualin str. LT 11-33 = ATCC 700639

Class: Porphyrin-containing compound metabolism. Proteins placed by automatic annotation (unreviewed entries).

Sub-pathway: heme O from protoheme
Step 1 of 1: heme o synthase (EC 2.5.1.141). Genes: cyoE (LEP1GSC203_0602, N1VMD7)
  heme b + (2E,6E)-farnesyl diphosphate + H2O = Fe(II)-heme o + diphosphate [RHEA:28070]
